Organism: Oryza alta
Source: MapMan bin assignment (PLAZA 5.0)

Genes assigned to this bin (3):
- GWHGAZTO095983
- GWHGAZTO030779
- GWHGAZTO080432

MapMan bin: Cell cycle organisation > germline development > male germ cell division > transcription factor (DUO1)
Identifier: 13.7.1.1
Parent bin: Cell cycle organisation > germline development > male germ cell division
